Autophagy - other - Sarcophilus harrisii (Tasmanian devil)
KEGG pathway shr04136
Organism: Sarcophilus harrisii (Tasmanian devil) (Eukaryotes > Animals > Mammals > other Metatheria)
The steps and any description are KEGG's general ones. This genome's genes are matched to them by orthology.
Class: Cellular Processes > Transport and catabolism

Autophagy is a degradative pathway for the removal of cytoplasmic materials in eukaryotic cells, and is characterized by the formation of a double-membrane structure called the autophagosome, either in a housekeeping capacity or during stress and senescence. The process of autophagy could be divided into several stages: induction, vesicle nucleation, elongation and closure, and fusion and digestion. Most essential autophagic machineries are conserved throughout eukaryotes (see map04140 for animals and map04138 for fungi). This map is for other eukaryotes including plants and protists, where autophagy related genes (ATGs) play similar roles in the life cycle. However, autophagy has been relatively less studied in lower eukaryotes.

[Interactions and regulation (reference wiring, genes placed by orthology)]
- RPTOR binds MTOR.
- MTOR binds MLST8.
- The complex of RPTOR + MTOR + MLST8 inhibits the complex of ULK2 + ATG13 + ATG101 by phosphorylation.
- The complex of RPTOR + MTOR + MLST8 activates IGBP1.
- IGBP1 activates PPP2CB/PPP2CA/100932648 [PPP2C].
- PPP2CB/PPP2CA/100932648 [PPP2C] inhibits the complex of ULK2 + ATG13 + ATG101 by dephosphorylation.
- ULK2 activates ATG13.
- ATG13 binds ATG101.
- PIK3C3 activates 1-Phosphatidyl-D-myo-inositol by phosphorylation.
- ATG10 activates ATG12.
- ATG5 binds ATG12.
- ATG16L1 binds the complex of ATG12 + ATG5.
- The complex of ATG16L1 + ATG12 + ATG5 indirectly activates GABARAP/GABARAPL2/GABARAPL1.
- The complex of ATG16L1 + ATG12 + ATG5 activates ATG3.
- ATG3 activates GABARAP/GABARAPL2/GABARAPL1.
- ATG4C group (ATG4C, ATG4B, ATG4D, ATG4A) activates GABARAP/GABARAPL2/GABARAPL1.
- ATG4C group inhibits the complex of GABARAP/GABARAPL2/GABARAPL1 + Phosphatidylethanolamine.
- ATG7 activates ATG12 and GABARAP/GABARAPL2/GABARAPL1.

[Genes]
- RPTOR (100930970): regulatory-associated protein of mTOR isoform X1 [K07204]
- MTOR (100931480): serine/threonine-protein kinase mTOR isoform X1 [K07203; EC 2.7.11.1]
- MLST8 (100919659): target of rapamycin complex subunit LST8 [K08266]
- ULK2 (100934448): serine/threonine-protein kinase ULK2 [K08269; EC 2.7.11.1]
- ATG13 (100930382): autophagy-related protein 13 isoform X1 [K08331]
- ATG101 (100931777): autophagy-related protein 101 [K19730]
- IGBP1 (100931357): immunoglobulin-binding protein 1 [K17606]
- PPP2CB (100921980): serine/threonine-protein phosphatase 2A catalytic subunit beta isoform [K04382; EC 3.1.3.16]
- PPP2CA (100927043): serine/threonine-protein phosphatase 2A catalytic subunit alpha isoform [K04382; EC 3.1.3.16]
- 100932648: serine/threonine-protein phosphatase 2A catalytic subunit beta isoform-like [K04382; EC 3.1.3.16]
- ATG9B (100915884): autophagy-related protein 9B isoform X1 [K17907]
- ATG9A (100933049): autophagy-related protein 9A [K17907]
- ATG2A (100914858): autophagy-related protein 2 homolog A [K17906]
- ATG2B (100917633): autophagy-related protein 2 homolog B isoform X1 [K17906]
- WIPI2 (100920269): WD repeat domain phosphoinositide-interacting protein 2 isoform X1 [K17908]
- WIPI1 (100931931): WD repeat domain phosphoinositide-interacting protein 1 isoform X1 [K17908]
- BECN1 (100931761): beclin-1 isoform X1 [K08334]
- PIK3C3 (100924620): phosphatidylinositol 3-kinase catalytic subunit type 3 [K00914; EC 2.7.1.137]
- PIK3R4 (100919089): phosphoinositide 3-kinase regulatory subunit 4 isoform X1 [K08333; EC 2.7.11.1]
- ATG12 (100923575): ubiquitin-like protein ATG12 [K08336]
- ATG5 (100934445): autophagy protein 5 isoform X1 [K08339]
- ATG16L1 (100915878): autophagy-related protein 16-1 isoform X1 [K17890]
- ATG7 (100933380): ubiquitin-like modifier-activating enzyme ATG7 [K08337]
- ATG10 (100918781): ubiquitin-like-conjugating enzyme ATG10 isoform X1 [K17888]
- ATG3 (100932255): ubiquitin-like-conjugating enzyme ATG3 isoform X4 [K08343]
- GABARAP (100930358): gamma-aminobutyric acid receptor-associated protein isoform X1 [K08341]
- GABARAPL2 (100931278): gamma-aminobutyric acid receptor-associated protein-like 2 [K08341]
- GABARAPL1 (100931419): gamma-aminobutyric acid receptor-associated protein-like 1 [K08341]
- ATG4C (100914909): cysteine protease ATG4C isoform X1 [K08342; EC 3.4.22.-]
- ATG4B (100930091): cysteine protease ATG4B isoform X1 [K08342; EC 3.4.22.-]
- ATG4D (100931463): cysteine protease ATG4D isoform X1 [K08342; EC 3.4.22.-]
- ATG4A (100931882): cysteine protease ATG4A isoform X1 [K08342; EC 3.4.22.-]

[Compounds on the reference map, across all species]
Phosphatidylethanolamine; 1-Phosphatidyl-D-myo-inositol; 1-Phosphatidyl-1D-myo-inositol 3-phosphate
